GDP-L-fucose biosynthesis II (from L-fucose)

Organism: Brassica rapa ssp. Pekinensis
Source: ChinesecabbageCyc enzyme list, placed on PMN pathways by enzyme name (computationally predicted pathway/genome database)

Reaction steps:
1. L-fucopyranose + ATP => β-L-fucose 1-phosphate + ADP + H+ (EC 2.7.1.52; FUCOKINASE-RXN)
   enzyme: L-fucokinase, encoded by BRAA09G067760.3.5C
2. H+ + β-L-fucose 1-phosphate + GTP => GDP-β-L-fucose + diphosphate (EC 2.7.7.30; 2.7.7.30-RXN)
   enzyme: GDP-L-fucose pyrophosphorylase, encoded by BRAA09G067760.3.5C

Genes (1): BRAA09G067760.3.5C

Identifier: PWY-6
Synonyms: GDP-L-fucose biosynthesis (salvage pathway)
Pathway class: GDP-sugar Biosynthesis
Evidence in the reference record: author statement, experimental
References: PMID 5704313

Summary (from the reference record of this pathway):
General Information: L-Fucose is an important monosaccharide found in a diverse array of organisms. It is a carbohydrate component of bacterial lipopolysaccharides, mammalian and plant glycoproteins (such as the human antigenic glycoproteins or glycolipids of erythrocyte membranes) and various plant cell wall polysaccharides. It is found in xyloglucans and rhamnogalacturonans I and II. Fucosylation is performed by fucosyltransferases which require the activated form GDP-L-fucose (GDP-Fuc) as the donor substrate. The formation of UDP-Fuc occurs via two routes: a) a salvage pathway leading to the formation of UDP-Fuc from free L-fucose (this pathway), and b) a de novo synthesis route from GDP-D-mannose (GDP-L-fucose biosynthesis I (from GDP-D-mannose)). In plants, biosynthesis of GDP-L-fucose is thought to occur mainly through de novo synthesis. The primary role of the sugar salvage pathways is presumed to be in the recycling of sugars derived from the turnover of macromolecules such as polysaccharides, galactolipids and proteoglycans, which have sugar components. Although the presence of GDP-L-fucose pyrophosphorylase activity in sycamore cell cultures and corn roots has been suggested [PMID 5704313, 646802] no enzyme of this pathway have yet been described in plants.
